A KEGG organism pathway
Organism: Streptococcus pneumoniae INV200 (serotype 14) (Prokaryotes > Bacteria > Bacilli > Streptococcus)
Genes are placed on KEGG's reference pathway by orthology. The organism may not use every step.

[Genes]
* trcF (SPNINV200_00060): putative putative transcription-repair coupling factor [K03723; EC 5.6.2.4]
* uvrA (SPNINV200_01750): UvrABC system protein A (UvrA protein) [K03701]
* uvrB (SPNINV200_09970): UvrABC system protein B (UvrB protein) [K03702]
* uvrC (SPNINV200_05450): UvrABC DNA repair system protein C [K03703]
* pcrA (SPNINV200_11170): putative ATP-dependent DNA helicase [K03657; EC 5.6.2.4]
* polA (SPNINV200_00310): DNA polymerase I [K02335; EC 2.7.7.7]
* lig (SPNINV200_10900): DNA ligase [K01972; EC 6.5.1.2]

Name of this pathway: Nucleotide excision repair - Streptococcus pneumoniae INV200 (serotype 14)
KEGG pathway snv03420
Class: Genetic Information Processing > Replication and repair
